# alpha-Linolenic acid metabolism - Equus caballus (horse)
KEGG pathway ecb00592
Organism: Equus caballus (horse) (Eukaryotes > Animals > Mammals > Perissodactyla)
Derived from the reference map by orthology, which does not show that the pathway is active here.
Class: Metabolism > Lipid metabolism

Reactions:
* OPC8-CoA => trans-2-Enoyl-OPC8-CoA. OPC8-CoA + FAD <=> trans-2-Enoyl-OPC8-CoA + FADH2 (R07888, EC 1.3.3.6). Catalysed by acyl-CoA oxidase: ACOX1 (100051466), ACOX3 (100056690).
* 3-Oxo-OPC8-CoA => OPC6-CoA. OPC6-CoA + Acetyl-CoA <=> CoA + 3-Oxo-OPC8-CoA (R07891, EC 2.3.1.16). Catalysed by acetyl-CoA acyltransferase 1: ACAA1 (100050082).
* OPC6-CoA => trans-2-Enoyl-OPC6-CoA. OPC6-CoA + FAD <=> trans-2-Enoyl-OPC6-CoA + FADH2 (R07892, EC 1.3.3.6). Catalysed by acyl-CoA oxidase: ACOX1, ACOX3.
* 3-Oxo-OPC6-CoA => OPC4-CoA. OPC4-CoA + Acetyl-CoA <=> CoA + 3-Oxo-OPC6-CoA (R07895, EC 2.3.1.16). Catalysed by acetyl-CoA acyltransferase 1: ACAA1.
* OPC4-CoA => trans-2-Enoyl-OPC4-CoA. OPC4-CoA + FAD <=> trans-2-Enoyl-OPC4-CoA + FADH2 (R07896, EC 1.3.3.6). Catalysed by acyl-CoA oxidase: ACOX1, ACOX3.
* 3-Oxo-OPC4-CoA => (+)-7-Isojasmonic acid CoA. (+)-7-Isojasmonic acid CoA + Acetyl-CoA <=> CoA + 3-Oxo-OPC4-CoA (R07899, EC 2.3.1.16). Catalysed by acetyl-CoA acyltransferase 1: ACAA1.
* (9Z,12Z,15Z)-Octadecatrienoic acid => Stearidonic acid. (9Z,12Z,15Z)-Octadecatrienoic acid + Reduced acceptor + Oxygen <=> Stearidonic acid + Acceptor + 2 H2O (R07861, EC 1.14.19.-). Catalysed by acyl-CoA 6-desaturase (Delta-6 desaturase): FADS2 (100062709).
* Phosphatidylcholine => (9Z,12Z,15Z)-Octadecatrienoic acid. Phosphatidylcholine + H2O <=> 1-Acyl-sn-glycero-3-phosphocholine + (9Z,12Z,15Z)-Octadecatrienoic acid (R07859, EC 3.1.1.4). Catalysed by secretory phospholipase A2: PLA2G2A (100037401), PLA2G1B (100050467), PLA2G10 (100054324), PLA2G3 (100058509), PLA2G5 (100058536), PLA2G12B (100063726), LOC100071214 (100071214), PLA2G2C (100071826), PLA2G2F (100071833), PLA2G2D (100071838), PLA2G2E (100071870), PLA2G12A (100072858); phospholipase B1, membrane-associated: PLB1 (100071076); cytosolic phospholipase A2: PLA2G4A (100033889), PLA2G4F (100071016), PLA2G4D (100071025), PLA2G4E (100071038), PLA2G4B (100071062); calcium-independent phospholipase A2: PLA2G6 (100055064); HRAS-like suppressor 3: PLAAT3 (100049811), 100053834, 100053989.
* Phosphatidylcholine => (9Z,12Z,15Z)-Octadecatrienoic acid. Phosphatidylcholine + H2O <=> 2-Acyl-sn-glycero-3-phosphocholine + (9Z,12Z,15Z)-Octadecatrienoic acid (R07860, EC 3.1.1.32). Catalysed by HRAS-like suppressor 3: PLAAT3, 100053834, 100053989.
